Organism: Raineyella fluvialis. Proteins placed by automatic annotation (unreviewed entries).

Sub-pathway: (R)-pantoate from 3-methyl-2-oxobutanoate
Step 1 of 2: 3-methyl-2-oxobutanoate hydroxymethyltransferase (EC 2.1.2.11). Genes: panB (Rai3103_11125, A0A5Q2FEA3)
  (6R)-5,10-methylene-5,6,7,8-tetrahydrofolate + 3-methyl-2-oxobutanoate + H2O = 2-dehydropantoate + (6S)-5,6,7,8-tetrahydrofolate [RHEA:11824]
Step 2 of 2: 2-dehydropantoate 2-reductase (EC 1.1.1.169). Genes: Rai3103_06330 (A0A5Q2FAD8), Rai3103_14775 (A0A5Q2FD10)
  (R)-pantoate + NADP(+) = 2-dehydropantoate + NADPH + H(+) [RHEA:16233]

Sub-pathway: beta-alanine from L-aspartate
Step 1 of 1: aspartate 1-decarboxylase (EC 4.1.1.11). Genes: panD (Rai3103_11130, A0A5Q2FBM0)
  L-aspartate + H(+) = beta-alanine + CO2 [RHEA:19497]

Sub-pathway: (R)-pantothenate from (R)-pantoate and beta-alanine
Step 1 of 1: pantoate--beta-alanine ligase (AMP-forming) (EC 6.3.2.1). Genes: panC (Rai3103_11120, A0A5Q2FIE8)
  (R)-pantoate + beta-alanine + ATP = (R)-pantothenate + AMP + diphosphate + H(+) [RHEA:10912]

Pathway: (R)-pantothenate biosynthesis (cofactor biosynthesis) in Raineyella fluvialis.
